Isopentenyl diphosphate biosynthesis via DXP pathway in Deinococcus peraridilitoris DSM 19664

Class: Isoprenoid biosynthesis. Proteins placed by automatic annotation (unreviewed entries).

Sub-pathway: isopentenyl diphosphate from 1-deoxy-D-xylulose 5-phosphate
Step 1 of 6: 1-deoxy-D-xylulose-5-phosphate reductoisomerase (EC 1.1.1.267). Genes: dxr (Deipe_3431, L0A5Z1)
  2-C-methyl-D-erythritol 4-phosphate + NADP(+) = 1-deoxy-D-xylulose 5-phosphate + NADPH + H(+) [RHEA:13717]
Step 2 of 6: 2-C-methyl-D-erythritol 4-phosphate cytidylyltransferase (EC 2.7.7.60). Genes: ispD (Deipe_2959, L0A4P7)
  2-C-methyl-D-erythritol 4-phosphate + CTP + H(+) = 4-CDP-2-C-methyl-D-erythritol + diphosphate [RHEA:13429]
Step 3 of 6: 4-(cytidine 5'-diphospho)-2-C-methyl-D-erythritol kinase (EC 2.7.1.148). Genes: ispE (Deipe_2958, L0A3E0)
  4-CDP-2-C-methyl-D-erythritol + ATP = 4-CDP-2-C-methyl-D-erythritol 2-phosphate + ADP + H(+) [RHEA:18437]
Step 4 of 6: 2-C-methyl-D-erythritol 2,4-cyclodiphosphate synthase (EC 4.6.1.12). Genes: ispF (Deipe_1031, L0A0T5)
  4-CDP-2-C-methyl-D-erythritol 2-phosphate = 2-C-methyl-D-erythritol 2,4-cyclic diphosphate + CMP [RHEA:23864]
Step 5 of 6: (E)-4-hydroxy-3-methylbut-2-enyl-diphosphate synthase (flavodoxin) (EC 1.17.7.3). Genes: ispG (Deipe_3356, L0A4L8)
  (2E)-4-hydroxy-3-methylbut-2-enyl diphosphate + oxidized [flavodoxin] + H2O + 2 H(+) = 2-C-methyl-D-erythritol 2,4-cyclic diphosphate + reduced [flavodoxin] [RHEA:43604]
Step 6 of 6: 4-hydroxy-3-methylbut-2-enyl diphosphate reductase (EC 1.17.7.4). Genes: ispH (Deipe_3194, L0A658)
  dimethylallyl diphosphate + 2 oxidized [2Fe-2S]-[ferredoxin] + H2O = (2E)-4-hydroxy-3-methylbut-2-enyl diphosphate + 2 reduced [2Fe-2S]-[ferredoxin] + 2 H(+) [RHEA:24825]
  isopentenyl diphosphate + 2 oxidized [2Fe-2S]-[ferredoxin] + H2O = (2E)-4-hydroxy-3-methylbut-2-enyl diphosphate + 2 reduced [2Fe-2S]-[ferredoxin] + 2 H(+) [RHEA:24488]
